Organism: Setaria viridis
Source: MapMan bin assignment (PLAZA 5.0)

Genes assigned to this bin (1):
- LOC117863254 (photosystem I subunit O)

MapMan bin: Photosynthesis > photophosphorylation > photosystem I > PS-I complex > component PsaO
Identifier: 1.1.4.2.15
Parent bin: Photosynthesis > photophosphorylation > photosystem I > PS-I complex
